Organism: Arabidopsis thaliana
Source: MapMan bin assignment (MapMan store resource 532)

Genes assigned to this bin (1):
- PARC6 (plastid division protein)

MapMan bin: Cell division > plastid division > spatial regulation > assembly regulator (PARC6)
Identifier: 13.5.2.5
Parent bin: Cell division > plastid division > spatial regulation
